Organism: Panicum hallii
Source: MapMan bin assignment (PLAZA 5.0)

Pentakisphosphate (1):
Pahal.7G325000

Polyphosphate multikinase (1):
Pahal.1G249400

Polyphosphate (5):
Pahal.1G180600, Pahal.9G106100, Pahal.9G361100, Pahal.9G371000, Pahal.9G544500

Trisphosphate (1):
Pahal.2G334000

Bifunctional pyrophosphate phosphatase (2):
Pahal.5G136600 Pahal.9G131500

MapMan bin: Multi-process regulation > phosphatidylinositol and inositol phosphate system > biosynthesis > inositol phosphate kinase activities
Identifier: 27.5.1.5
Parent bin: Multi-process regulation > phosphatidylinositol and inositol phosphate system > biosynthesis
Child terms with annotated genes: Multi-process regulation > phosphatidylinositol and inositol phosphate system > biosynthesis > inositol phosphate kinase activities > inositol pentakisphosphate kinase (IPK1) (1); Multi-process regulation > phosphatidylinositol and inositol phosphate system > biosynthesis > inositol phosphate kinase activities > inositol polyphosphate multikinase (IPK2) (1); Multi-process regulation > phosphatidylinositol and inositol phosphate system > biosynthesis > inositol phosphate kinase activities > inositol polyphosphate kinase (ITPK) (5); Multi-process regulation > phosphatidylinositol and inositol phosphate system > biosynthesis > inositol phosphate kinase activities > inositol trisphosphate kinase (ITPK4) (1); Multi-process regulation > phosphatidylinositol and inositol phosphate system > biosynthesis > inositol phosphate kinase activities > bifunctional inositol pyrophosphate kinase and phosphatase (VIP) (2)
